A/V-type ATP synthase in Chordicoccus furentiruminis MP1D12

Genome GCF_019355395.1 (Clostridia); 7 of 8 orthologous groups present.

- NtpA, Archaeal/vacuolar-type H+-ATPase catalytic subunit A/Vma1 (COG1155; EC 7.1.2.2): G4C92_RS06060 (WP_274941683.1, 589 aa), G4C92_RS08310 (WP_274939401.1, 591 aa)
  ATP + H2O + 4 H(+)(in) = ADP + phosphate + 5 H(+)(out)
- NtpB, Archaeal/vacuolar-type H+-ATPase subunit B/Vma2 (COG1156; EC 7.1.2.2): G4C92_RS06055 (WP_274941682.1, 457 aa), G4C92_RS08305 (WP_274939400.1, 466 aa)
  ATP + H2O + 4 H(+)(in) = ADP + phosphate + 5 H(+)(out)
- NtpI, Archaeal/vacuolar-type H+-ATPase subunit I/STV1 (COG1269; EC 7.1.2.2): G4C92_RS06085 (WP_274941688.1, 677 aa), G4C92_RS08330 (WP_274939405.1, 653 aa)
  ATP + H2O + 4 H(+)(in) = ADP + phosphate + 5 H(+)(out)
- NtpE, Archaeal/vacuolar-type H+-ATPase subunit E/Vma4 (COG1390; EC 7.1.2.2): G4C92_RS06075 (WP_274941686.1, 196 aa), G4C92_RS08315 (WP_274939402.1, 191 aa)
  ATP + H2O + 4 H(+)(in) = ADP + phosphate + 5 H(+)(out)
- NtpD, Archaeal/vacuolar-type H+-ATPase subunit D/Vma8 (COG1394; EC 7.1.2.2): G4C92_RS06050 (WP_274941681.1, 220 aa), G4C92_RS08300 (WP_274939399.1, 213 aa)
  ATP + H2O + 4 H(+)(in) = ADP + phosphate + 5 H(+)(out)
- NtpF, Archaeal/vacuolar-type H+-ATPase subunit F/Vma7 (COG1436; EC 7.1.2.2): G4C92_RS06065 (WP_274941684.1, 109 aa), G4C92_RS08320 (WP_274939403.1, 102 aa)
  ATP + H2O + 4 H(+)(in) = ADP + phosphate + 5 H(+)(out)
- NtpC, Archaeal/vacuolar-type H+-ATPase subunit C/Vma6 (COG1527; EC 7.1.2.2): G4C92_RS06070 (WP_274941685.1, 322 aa), G4C92_RS08335 (WP_274939406.1, 351 aa)
  ATP + H2O + 4 H(+)(in) = ADP + phosphate + 5 H(+)(out)
Not found in this genome: NtpH (COG2811)
